L-methionine biosynthesis via de novo pathway in Streptococcus ovuberis

Class: Amino-acid biosynthesis. Proteins placed by automatic annotation (unreviewed entries).

Sub-pathway: L-homoserine from L-aspartate
Step 1 of 3: aspartate kinase (EC 2.7.2.4). Genes: HF992_01385 (A0A7X6S093)
  L-aspartate + ATP = 4-phospho-L-aspartate + ADP [RHEA:23776]
Step 2 of 3: aspartate-semialdehyde dehydrogenase (EC 1.2.1.11). Genes: asd (HF992_07805, A0A7X6S105)
  L-aspartate 4-semialdehyde + phosphate + NADP(+) = 4-phospho-L-aspartate + NADPH + H(+) [RHEA:24284]
Step 3 of 3: homoserine dehydrogenase (EC 1.1.1.3). Genes: HF992_06525 (A0A7X6MZ17)
  L-homoserine + NADP(+) = L-aspartate 4-semialdehyde + NADPH + H(+) [RHEA:15761]

Sub-pathway: O-acetyl-L-homoserine from L-homoserine
Step 1 of 1: homoserine O-acetyltransferase (EC 2.3.1.31). Genes: metAA (HF992_04535, A0A7X6S0E9)
  L-homoserine + acetyl-CoA = O-acetyl-L-homoserine + CoA [RHEA:13701]
